MapMan bin: Carbohydrate metabolism > starch metabolism > biosynthesis > starch synthase activities > starch synthase (SSIV)
Species: Lactuca sativa
Database: MapMan bin assignment (PLAZA 5.0)
Identifier: 3.2.2.4.4
Parent bin: Carbohydrate metabolism > starch metabolism > biosynthesis > starch synthase activities

Genes assigned to this bin (1):
- Lsat_1_v5_gn_7_34440
